Organism: Homo sapiens

Components:
- C1orf226 (Uncharacterized protein C1orf226, UniProt A1L170)
- AHCYL1 (S-adenosylhomocysteine hydrolase-like protein 1, UniProt O43865)
- NOS1AP (Carboxyl-terminal PDZ ligand of neuronal nitric oxide synthase protein, UniProt O75052)
- PIP4K2A (Phosphatidylinositol 5-phosphate 4-kinase type-2 alpha, UniProt P48426)
- PIP4K2B (Phosphatidylinositol 5-phosphate 4-kinase type-2 beta, UniProt P78356)
- GRM3 (Metabotropic glutamate receptor 3, UniProt Q14832)
- MEX3C (RNA-binding E3 ubiquitin-protein ligase MEX3C, UniProt Q5U5Q3)
- MEX3B (RNA-binding protein MEX3B, UniProt Q6ZN04)
- PLCD3 (1-phosphatidylinositol 4,5-bisphosphate phosphodiesterase delta-3, UniProt Q8N3E9)
- PNISR (Arginine/serine-rich protein PNISR, UniProt Q8TF01)
- RTF1 (RNA polymerase-associated protein RTF1 homolog, UniProt Q92541)
- DIP2C (Disco-interacting protein 2 homolog C, UniProt Q9Y2E4)

hu.MAP: huMAP3_03481.1
Evidence: machine learning method evidence used in automatic assertion (ECO:0008004)

Complex: Predicted complex AHCYL1-C1orf226-DIP2C-GRM3 and others
Complex Portal accession: CPX-18387